Organism: Rhizophagus irregularis DAOM 197198w. Proteins placed by automatic annotation (unreviewed entries).

Member: tRNA (guanine(46)-N(7))-methyltransferase (EC 2.1.1.33). Genes: TRM8 (RirG_231600, A0A015IC76)
  guanosine(46) in tRNA + S-adenosyl-L-methionine = N(7)-methylguanosine(46) in tRNA + S-adenosyl-L-homocysteine [RHEA:42708]
Other members. Genes: RirG_138560 (A0A015KBN5), RirG_066990 (A0A015KYL4)

Pathway: N(7)-methylguanine-tRNA biosynthesis (trna modification) in Rhizophagus irregularis DAOM 197198w.
